L-histidine biosynthesis in Pseudokineococcus marinus

Class: Amino-acid biosynthesis. Proteins placed by automatic annotation (unreviewed entries).

Sub-pathway: L-histidine from 5-phospho-alpha-D-ribose 1-diphosphate
Step 1 of 9: ATP phosphoribosyltransferase (EC 2.4.2.17). Genes: hisG (HLB09_11510, A0A849BQD7)
  1-(5-phospho-beta-D-ribosyl)-ATP + diphosphate = 5-phospho-alpha-D-ribose 1-diphosphate + ATP [RHEA:18473]
Step 2 of 9: phosphoribosyl-ATP diphosphatase (EC 3.6.1.31). Genes: hisE (HLB09_11505, A0A849BTC8)
  1-(5-phospho-beta-D-ribosyl)-ATP + H2O = 1-(5-phospho-beta-D-ribosyl)-5'-AMP + diphosphate + H(+) [RHEA:22828]
Step 3 of 9: phosphoribosyl-AMP cyclohydrolase (EC 3.5.4.19); phosphoribosyl-ATP diphosphatase (EC 3.6.1.31). Genes: hisI (HLB09_04440, A0A849BS43)
  1-(5-phospho-beta-D-ribosyl)-5'-AMP + H2O = 1-(5-phospho-beta-D-ribosyl)-5-[(5-phospho-beta-D-ribosylamino)methylideneamino]imidazole-4-carboxamide [RHEA:20049]
  1-(5-phospho-beta-D-ribosyl)-ATP + H2O = 1-(5-phospho-beta-D-ribosyl)-5'-AMP + diphosphate + H(+) [RHEA:22828]
Step 4 of 9: 1-(5-phosphoribosyl)-5-[(5-phosphoribosylamino)methylideneamino]imidazole-4-carboxamide isomerase (EC 5.3.1.16). Genes: priA (HLB09_05350, A0A849BMD1)
  1-(5-phospho-beta-D-ribosyl)-5-[(5-phospho-beta-D-ribosylamino)methylideneamino]imidazole-4-carboxamide = 5-[(5-phospho-1-deoxy-D-ribulos-1-ylimino)methylamino]-1-(5-phospho-beta-D-ribosyl)imidazole-4-carboxamide [RHEA:15469]
Step 5 of 9: imidazole glycerol-phosphate synthase (EC 4.3.2.10). Genes: hisF (HLB09_11530, A0A849BKA1)
  5-[(5-phospho-1-deoxy-D-ribulos-1-ylimino)methylamino]-1-(5-phospho-beta-D-ribosyl)imidazole-4-carboxamide + L-glutamine = D-erythro-1-(imidazol-4-yl)glycerol 3-phosphate + 5-amino-1-(5-phospho-beta-D-ribosyl)imidazole-4-carboxamide + L-glutamate + H(+) [RHEA:24793]
Step 5 of 9: imidazole glycerol-phosphate synthase (EC 4.3.2.10); glutaminase (EC 3.5.1.2). Genes: hisH (HLB09_05295, A0A849BPM9)
  5-[(5-phospho-1-deoxy-D-ribulos-1-ylimino)methylamino]-1-(5-phospho-beta-D-ribosyl)imidazole-4-carboxamide + L-glutamine = D-erythro-1-(imidazol-4-yl)glycerol 3-phosphate + 5-amino-1-(5-phospho-beta-D-ribosyl)imidazole-4-carboxamide + L-glutamate + H(+) [RHEA:24793]
  L-glutamine + H2O = L-glutamate + NH4(+) [RHEA:15889]
Step 6 of 9: imidazoleglycerol-phosphate dehydratase (EC 4.2.1.19). Genes: hisB (HLB09_14870, A0A849BVC5)
  D-erythro-1-(imidazol-4-yl)glycerol 3-phosphate = 3-(imidazol-4-yl)-2-oxopropyl phosphate + H2O [RHEA:11040]
Step 7 of 9: histidinol-phosphate transaminase (EC 2.6.1.9). Genes: hisC (HLB09_14865, A0A849BSF0)
  L-histidinol phosphate + 2-oxoglutarate = 3-(imidazol-4-yl)-2-oxopropyl phosphate + L-glutamate [RHEA:23744]
